UMP biosynthesis via de novo pathway in Lentzea albida

Class: Pyrimidine metabolism. Proteins placed by automatic annotation (unreviewed entries).

Sub-pathway: (S)-dihydroorotate from bicarbonate
Step 1 of 3: carbamoyl-phosphate synthase (glutamine-hydrolyzing) (EC 6.3.5.5); glutaminase (EC 3.5.1.2). Genes: carA (SAMN04488000_102679, A0A1H9FGI8)
  hydrogencarbonate + L-glutamine + 2 ATP + H2O = carbamoyl phosphate + L-glutamate + 2 ADP + phosphate + 2 H(+) [RHEA:18633]
  L-glutamine + H2O = L-glutamate + NH4(+) [RHEA:15889]
Step 1 of 3: carbamoyl-phosphate synthase (glutamine-hydrolyzing) (EC 6.3.5.5); carbamoyl-phosphate synthase (ammonia) (EC 6.3.4.16). Genes: carB (SAMN04488000_102678, A0A1H9FGJ3)
  hydrogencarbonate + L-glutamine + 2 ATP + H2O = carbamoyl phosphate + L-glutamate + 2 ADP + phosphate + 2 H(+) [RHEA:18633]
  hydrogencarbonate + NH4(+) + 2 ATP = carbamoyl phosphate + 2 ADP + phosphate + 2 H(+) [RHEA:18029]
Step 2 of 3: aspartate carbamoyltransferase (EC 2.1.3.2). Genes: pyrB (SAMN04488000_102682, A0A1H9FGT5)
  carbamoyl phosphate + L-aspartate = N-carbamoyl-L-aspartate + phosphate + H(+) [RHEA:20013]
Step 3 of 3: dihydroorotase (EC 3.5.2.3). Genes: pyrC (SAMN04488000_102681, A0A1H9FGL9)
  (S)-dihydroorotate + H2O = N-carbamoyl-L-aspartate + H(+) [RHEA:24296]

Sub-pathway: orotate from (S)-dihydroorotate (quinone route)
Step 1 of 1: dihydroorotate dehydrogenase (quinone) (EC 1.3.5.2). Genes: pyrD (SAMN04488000_106209, A0A1H9LP81)
  (S)-dihydroorotate + a quinone = orotate + a quinol [RHEA:30187]

Sub-pathway: UMP from orotate
Step 1 of 2: orotate phosphoribosyltransferase (EC 2.4.2.10). Genes: pyrE (SAMN04488000_108140, A0A1H9NI28)
  orotidine 5'-phosphate + diphosphate = orotate + 5-phospho-alpha-D-ribose 1-diphosphate [RHEA:10380]
Step 2 of 2: orotidine-5'-phosphate decarboxylase (EC 4.1.1.23). Genes: pyrF (SAMN04488000_102677, A0A1H9FGM9)
  orotidine 5'-phosphate + H(+) = UMP + CO2 [RHEA:11596]
